S-adenosyl-L-methionine biosynthesis in Alectura lathami

Class: Amino-acid biosynthesis. Proteins placed by automatic annotation (unreviewed entries).

Sub-pathway: S-adenosyl-L-methionine from L-methionine
Step 1 of 1: methionine adenosyltransferase (EC 2.5.1.6). Genes: Mat1a (ALELAT_R05210, A0A7L0WFM2)
  L-methionine + ATP + H2O = S-adenosyl-L-methionine + phosphate + diphosphate [RHEA:21080]
